Protoporphyrin-IX biosynthesis in Sagittarius serpentarius

Class: Porphyrin-containing compound metabolism. Proteins placed by automatic annotation (unreviewed entries).

Sub-pathway: 5-aminolevulinate from glycine
Step 1 of 1: 5-aminolevulinate synthase (EC 2.3.1.37). Genes: Alas1 (SAGSER_R06198, A0A7L2HBH5)
  succinyl-CoA + glycine + H(+) = 5-aminolevulinate + CO2 + CoA [RHEA:12921]

Sub-pathway: coproporphyrinogen-III from 5-aminolevulinate
Step 1 of 4: porphobilinogen synthase (EC 4.2.1.24). Genes: Alad (SAGSER_R04369, A0A7L2HMA9)
  2 5-aminolevulinate = porphobilinogen + 2 H2O + H(+) [RHEA:24064]
Step 2 of 4: hydroxymethylbilane synthase (EC 2.5.1.61). Genes: Hmbs (SAGSER_R11359, A0A7L2HK07)
  4 porphobilinogen + H2O = hydroxymethylbilane + 4 NH4(+) [RHEA:13185]
Step 3 of 4: uroporphyrinogen-III synthase (EC 4.2.1.75). Genes: Uros (SAGSER_R02559, A0A7L2HC73)
  hydroxymethylbilane = uroporphyrinogen III + H2O [RHEA:18965]
Step 4 of 4: uroporphyrinogen decarboxylase (EC 4.1.1.37). Genes: Urod (SAGSER_R02303, A0A7L2HFZ6)
  uroporphyrinogen III + 4 H(+) = coproporphyrinogen III + 4 CO2 [RHEA:19865]
  uroporphyrinogen I + 4 H(+) = coproporphyrinogen I + 4 CO2 [RHEA:31239]

Sub-pathway: protoporphyrinogen-IX from coproporphyrinogen-III (O2 route)
Step 1 of 1: coproporphyrinogen oxidase (EC 1.3.3.3). Genes: Cpox (SAGSER_R11216, A0A7L2HJ12)
  coproporphyrinogen III + O2 + 2 H(+) = protoporphyrinogen IX + 2 CO2 + 2 H2O [RHEA:18257]

Sub-pathway: protoporphyrin-IX from protoporphyrinogen-IX
Step 1 of 1: protoporphyrinogen oxidase (EC 1.3.3.4). Genes: Ppox (SAGSER_R13541, A0A7L2HMF4)
  protoporphyrinogen IX + 3 O2 = protoporphyrin IX + 3 H2O2 [RHEA:25576]
